Tricarboxylic acid cycle in Bordetella genomosp. 10

Class: Carbohydrate metabolism. Proteins placed by automatic annotation (unreviewed entries).

Sub-pathway: isocitrate from oxaloacetate
Step 1 of 2: citrate synthase (unknown stereospecificity) (EC 2.3.3.16); citrate (Si)-synthase (EC 2.3.3.1). Genes: CAL29_08595 (A0A261SLR1)
  oxaloacetate + acetyl-CoA + H2O = citrate + CoA + H(+) [RHEA:16845]
Step 1 of 2: citrate synthase (unknown stereospecificity) (EC 2.3.3.16); citrate (Si)-synthase (EC 2.3.3.1); 2-methylcitrate synthase (EC 2.3.3.5). Genes: CAL29_08550 (A0A261SN02)
  oxaloacetate + acetyl-CoA + H2O = citrate + CoA + H(+) [RHEA:16845]
  propanoyl-CoA + oxaloacetate + H2O = (2S,3S)-2-methylcitrate + CoA + H(+) [RHEA:23780]
Step 2 of 2: aconitate hydratase (EC 4.2.1.3). Genes: CAL29_20765 (A0A261S7G8), CAL29_02865 (A0A261SJN1), CAL29_07925 (A0A261SPD4)
  citrate = D-threo-isocitrate [RHEA:10336]
Step 2 of 2: aconitate hydratase (EC 4.2.1.3); 2-methylisocitrate dehydratase (EC 4.2.1.99). Genes: CAL29_08445 (A0A261SMX0)
  citrate = D-threo-isocitrate [RHEA:10336]
  (2S,3R)-3-hydroxybutane-1,2,3-tricarboxylate = 2-methyl-cis-aconitate + H2O [RHEA:17941]

Sub-pathway: succinate from succinyl-CoA (ligase route)
Step 1 of 1: succinate--CoA ligase (ADP-forming) (EC 6.2.1.5); succinate--CoA ligase (GDP-forming) (EC 6.2.1.4). Genes: sucD (CAL29_18955, A0A261RZQ7), sucC (CAL29_18960, A0A261S0W3)
  succinate + ATP + CoA = succinyl-CoA + ADP + phosphate [RHEA:17661]
  GTP + succinate + CoA = succinyl-CoA + GDP + phosphate [RHEA:22120]

Sub-pathway: fumarate from succinate (eukaryal route)
Step 1 of 1: succinate dehydrogenase (EC 1.3.5.1). Genes: CAL29_08580 (A0A261SMY3)
  a quinone + succinate = fumarate + a quinol [RHEA:40523]

Sub-pathway: (S)-malate from fumarate
Step 1 of 1: fumarate hydratase (EC 4.2.1.2). Genes: fumC (CAL29_23275, A0A261S1R9)
  (S)-malate = fumarate + H2O [RHEA:12460]

Not placed at a step:
Other members. Genes: CAL29_18520 (A0A261RYS4), CAL29_22270 (A0A261S0Q9), CAL29_04310 (A0A261SJP2), CAL29_02135 (A0A261SKG5), CAL29_08575 (A0A261SLQ9), CAL29_06235 (A0A261SLR3)
